One subsystem of EMBL GEMs Enterococcus devriesei DSM 22802, a genome-scale metabolic model of Enterococcus devriesei DSM 22802: 66 reactions and 33 genes.
The model file names no subsystems; reactions are grouped by the subsystem or pathway that their identifiers have in BiGG, VMH, KEGG or MetaCyc, so a group may be only a fragment of its pathway.

1. 1,2 diacylglycerol transport via flipping (periplasm to cytoplasm, n-C12:0)
   1,2-Diacyl-sn-glycerol (didodecanoyl, n-C12:0) [periplasm] => 1,2-Diacyl-sn-glycerol (didodecanoyl, n-C12:0) [cytosol]

2. 1,2 diacylglycerol transport via flipping (periplasm to cytoplasm, n-C14:0)
   1,2-Diacyl-sn-glycerol (ditetradecanoyl, n-C14:0) [periplasm] => 1,2-Diacyl-sn-glycerol (ditetradecanoyl, n-C14:0) [cytosol]

3. 1,2 diacylglycerol transport via flipping (periplasm to cytoplasm, n-C16:0)
   1,2-Diacyl-sn-glycerol (dihexadecanoyl, n-C16:0) [periplasm] => 1,2-Diacyl-sn-glycerol (dihexadecanoyl, n-C16:0) [cytosol]

4. 1,2 diacylglycerol transport via flipping (periplasm to cytoplasm, n-C18:0)
   1,2-Diacyl-sn-glycerol (dioctadecanoyl, n-C18:0) [periplasm] => 1,2-Diacyl-sn-glycerol (dioctadecanoyl, n-C18:0) [cytosol]

5. 1,2 diacylglycerol transport via flipping (periplasm to cytoplasm, n-C18:1)
   1,2-Diacyl-sn-glycerol (dioctadec-11-enoyl, n-C18:1) [periplasm] => 1,2-Diacyl-sn-glycerol (dioctadec-11-enoyl, n-C18:1) [cytosol]

6. 2-Acyl-sn-glycero-3-phosphoethanolamine (n-C12:0) transporter via facilitated diffusion (periplasm)
   2-Acyl-sn-glycero-3-phosphoethanolamine (n-C12:0) [periplasm] => 2-Acyl-sn-glycero-3-phosphoethanolamine (n-C12:0) [cytosol]

7. 2-Acyl-sn-glycero-3-phosphoethanolamine (n-C14:0) transporter via facilitated diffusion (periplasm)
   2-Acyl-sn-glycero-3-phosphoethanolamine (n-C14:0) [periplasm] => 2-Acyl-sn-glycero-3-phosphoethanolamine (n-C14:0) [cytosol]

8. 2-Acyl-sn-glycero-3-phosphoethanolamine (n-C14:1) transporter via facilitated diffusion (periplasm)
   2-Acyl-sn-glycero-3-phosphoethanolamine (n-C14:1) [periplasm] => 2-Acyl-sn-glycero-3-phosphoethanolamine (n-C14:1) [cytosol]

9. 2-Acyl-sn-glycero-3-phosphoethanolamine (n-C16:0) transporter via facilitated diffusion (periplasm)
   2-Acyl-sn-glycero-3-phosphoethanolamine (n-C16:0) [periplasm] => 2-Acyl-sn-glycero-3-phosphoethanolamine (n-C16:0) [cytosol]

10. 2-Acyl-sn-glycero-3-phosphoethanolamine (n-C18:0) transporter via facilitated diffusion (periplasm)
   2-Acyl-sn-glycero-3-phosphoethanolamine (n-C18:0) [periplasm] => 2-Acyl-sn-glycero-3-phosphoethanolamine (n-C18:0) [cytosol]

11. 2-Acyl-sn-glycero-3-phosphoethanolamine (n-C18:1) transporter via facilitated diffusion (periplasm)
   2-Acyl-sn-glycero-3-phosphoethanolamine (n-C18:1) [periplasm] => 2-Acyl-sn-glycero-3-phosphoethanolamine (n-C18:1) [cytosol]

12. 2-Acyl-sn-glycero-3-phosphoglycerol (n-C14:0) transporter via facilitated diffusion (periplasm)
   2-Acyl-sn-glycero-3-phosphoglycerol (n-C14:0) [periplasm] => 2-Acyl-sn-glycero-3-phosphoglycerol (n-C14:0) [cytosol]

13. 2-Acyl-sn-glycero-3-phosphoglycerol (n-C16:1) transporter via facilitated diffusion (periplasm)
   2-Acyl-sn-glycero-3-phosphoglycerol (n-C16:1) [periplasm] => 2-Acyl-sn-glycero-3-phosphoglycerol (n-C16:1) [cytosol]

14. 2-Acyl-sn-glycero-3-phosphoglycerol (n-C18:0) transporter via facilitated diffusion (periplasm)
   2-Acyl-sn-glycero-3-phosphoglycerol (n-C18:0) [periplasm] => 2-Acyl-sn-glycero-3-phosphoglycerol (n-C18:0) [cytosol]

15. 2-Acyl-sn-glycero-3-phosphoglycerol (n-C18:1) transporter via facilitated diffusion (periplasm)
   2-Acyl-sn-glycero-3-phosphoglycerol (n-C18:1) [periplasm] => 2-Acyl-sn-glycero-3-phosphoglycerol (n-C18:1) [cytosol]

16. 4-hydroxybenzoaldehyde transport in via proton symport  (periplasm)
   H+ [periplasm] + 4-Hydroxybenzaldehyde [periplasm] => H+ [cytosol] + 4-Hydroxybenzaldehyde [cytosol]

17. 4 hydroxyphenylacetate transport in via proton symport periplasm
   H+ [periplasm] + 4-Hydroxyphenylacetate [periplasm] => H+ [cytosol] + 4-Hydroxyphenylacetate [cytosol]
   Genes: ACWOEV_RS11730

18. Adenine transport via proton symport (reversible) (periplasm)
   Adenine [periplasm] + H+ [periplasm] <=> Adenine [cytosol] + H+ [cytosol]
   Genes: ACWOEV_RS14795

19. L-arabinose transport via proton antiport (periplasm)
   L-Arabinose [cytosol] + H+ [periplasm] => H+ [cytosol] + L-Arabinose [periplasm]
   Genes: ACWOEV_RS13115 or ACWOEV_RS14695

20. Arginine/ornithine antiporter (periplasm)
   Ornithine [cytosol] + L-Arginine [periplasm] <=> L-Arginine [cytosol] + Ornithine [periplasm]
   Genes: ACWOEV_RS06030

21. Benzyl alcohol transport in via proton symport (periplasm)
   H+ [periplasm] + Benzyl alcohol [periplasm] => H+ [cytosol] + Benzyl alcohol [cytosol]

22. Calcium transport via ABC system (periplasm), EC 3.6.3.8
   ATP [cytosol] + H2O [cytosol] + Calcium [periplasm] => ADP [cytosol] + Calcium [cytosol] + H+ [cytosol] + Phosphate [cytosol]
   Genes: ACWOEV_RS15220 or ACWOEV_RS02775

23. Cellobiose transport via PEPPyr PTS
   Phosphoenolpyruvate [cytosol] + Cellobiose [extracellular space] => Pyruvate [cytosol] + 6pgg c [cytosol]
   Genes: (ACWOEV_RS00445 and ptsP and celB) or (ACWOEV_RS00445 and ptsP and ACWOEV_RS10970 and celB and ACWOEV_RS12305)

24. L-carnitine outward transport (H+ antiport)
   L-Carnitine [periplasm] + H+ [periplasm] <=> L-Carnitine [cytosol] + H+ [cytosol]

25. Carnitine/butyrobetaine antiporter (periplasm)
   Gamma-butyrobetaine [cytosol] + L-Carnitine [periplasm] => L-Carnitine [cytosol] + Gamma-butyrobetaine [periplasm]

26. D-arabinose transport via proton antiport (periplasm)
   H+ [periplasm] + D Arabinose [cytosol] => H+ [cytosol] + D Arabinose [periplasm]
   Genes: ACWOEV_RS13115 or ACWOEV_RS13605 or ACWOEV_RS14695

27. Ethanol reversible transport via diffusion (periplasm)
   Ethanol [periplasm] <=> Ethanol [cytosol]
   Genes: none (spontaneous)

28. Iron (II) transport via ABC system (GTP) (periplasm)
   GTP [cytosol] + H2O [cytosol] + Fe2+ [periplasm] => Fe2+ [cytosol] + GDP [cytosol] + H+ [cytosol] + Phosphate [cytosol]
   Genes: ylqF

29. Iron (III) transport via ABC system (GTP) (periplasm)
   GTP [cytosol] + H2O [cytosol] + Fe3+ [periplasm] => Fe3+ [cytosol] + GDP [cytosol] + H+ [cytosol] + Phosphate [cytosol]
   Genes: ylqF

30. Enterochelin transport2 via ABC system periplasm
   ATP [cytosol] + Enterochelin [cytosol] + H2O [cytosol] => ADP [cytosol] + H+ [cytosol] + Phosphate [cytosol] + Enterochelin [periplasm]
   Genes: ACWOEV_RS08830

31. Fructose transport via PEP:Pyr PTS (f6p generating) (periplasm)
   Phosphoenolpyruvate [cytosol] + D-Fructose [periplasm] => D-Fructose 6-phosphate [cytosol] + Pyruvate [cytosol]

32. Sn-glycerol-3-phosphoglycerol transport via ABC system (periplasm)
   ATP [cytosol] + H2O [cytosol] + Glycerophosphoglycerol [periplasm] => ADP [cytosol] + Glycerophosphoglycerol [cytosol] + H+ [cytosol] + Phosphate [cytosol]

33. D-galactose transport via ABC system (periplasm), EC 3.6.3.17
   ATP [cytosol] + H2O [cytosol] + D-Galactose [periplasm] => ADP [cytosol] + D-Galactose [cytosol] + H+ [cytosol] + Phosphate [cytosol]
   Genes: ACWOEV_RS00075 and ACWOEV_RS00070 and ACWOEV_RS00050

34. D-galactonate transport via proton symport (periplasm)
   D-Galactonate [periplasm] + H+ [periplasm] => D-Galactonate [cytosol] + H+ [cytosol]
   Genes: ACWOEV_RS10355

35. D-glucose transport via ABC system (periplasm), EC 3.6.3.17
   ATP [cytosol] + H2O [cytosol] + D-Glucose [periplasm] => ADP [cytosol] + D-Glucose [cytosol] + H+ [cytosol] + Phosphate [cytosol]
   Genes: ACWOEV_RS00075 and ACWOEV_RS00070 and ACWOEV_RS00050

36. D-gluconate transport via proton symport, reversible (periplasm)
   D-Gluconate [periplasm] + H+ [periplasm] <=> D-Gluconate [cytosol] + H+ [cytosol]
   Genes: WP_071861991.1

37. 4-aminobutyrate/glutamate antiport (periplasm)
   4-Aminobutanoate [cytosol] + L-Glutamate [periplasm] <=> L-Glutamate [cytosol] + 4-Aminobutanoate [periplasm]
   Genes: gadC

38. H2O transport via diffusion (periplasm)
   H2O [periplasm] <=> H2O [cytosol]
   Genes: WP_071863236.1 (can also be spontaneous)

39. Lactose transport via proton aniport (periplasm)
   Lactose [cytosol] + H+ [periplasm] => H+ [cytosol] + Lactose [periplasm]
   Genes: ACWOEV_RS13115 or ACWOEV_RS14695

40. L-Lyxose transport via proton symport (periplasm)
   H+ [periplasm] + L-Lyxose [periplasm] => H+ [cytosol] + L-Lyxose [cytosol]

41. Melibiose transport in via antiport (periplasm)
   Melibiose [cytosol] + H+ [periplasm] => H+ [cytosol] + Melibiose [periplasm]
   Genes: ACWOEV_RS13115 or ACWOEV_RS14695

42. Phosphatidate transport via ABC system (n-C12:0, periplasm)
   ATP [cytosol] + H2O [cytosol] + 1,2-didodecanoyl-sn-glycerol 3-phosphate [cytosol] => ADP [cytosol] + H+ [cytosol] + Phosphate [cytosol] + 1,2-didodecanoyl-sn-glycerol 3-phosphate [periplasm]
   Genes: ACWOEV_RS10580 or ACWOEV_RS13155

43. Phosphatidate transport via ABC system (n-C14:0, periplasm)
   ATP [cytosol] + H2O [cytosol] + 1,2-ditetradecanoyl-sn-glycerol 3-phosphate [cytosol] => ADP [cytosol] + H+ [cytosol] + Phosphate [cytosol] + 1,2-ditetradecanoyl-sn-glycerol 3-phosphate [periplasm]
   Genes: ACWOEV_RS10580 or ACWOEV_RS13155

44. Phosphatidate transport via ABC system (n-C16:0, periplasm)
   ATP [cytosol] + H2O [cytosol] + 1,2-dihexadecanoyl-sn-glycerol 3-phosphate [cytosol] => ADP [cytosol] + H+ [cytosol] + Phosphate [cytosol] + 1,2-dihexadecanoyl-sn-glycerol 3-phosphate [periplasm]
   Genes: ACWOEV_RS10580 or ACWOEV_RS13155

45. Phosphatidate transport via ABC system (n-C18:0, periplasm)
   ATP [cytosol] + H2O [cytosol] + 1,2-dioctadecanoyl-sn-glycerol 3-phosphate [cytosol] => ADP [cytosol] + H+ [cytosol] + Phosphate [cytosol] + 1,2-dioctadecanoyl-sn-glycerol 3-phosphate [periplasm]
   Genes: ACWOEV_RS10580 or ACWOEV_RS13155

46. Phosphatidate transport via ABC system (n-C18:1, periplasm)
   ATP [cytosol] + H2O [cytosol] + 1,2-dioctadec-11-enoyl-sn-glycerol 3-phosphate [cytosol] => ADP [cytosol] + H+ [cytosol] + Phosphate [cytosol] + 1,2-dioctadec-11-enoyl-sn-glycerol 3-phosphate [periplasm]
   Genes: ACWOEV_RS10580 or ACWOEV_RS13155

47. Phosphatidylethanolamine transport via ABC system (n-C12:0, periplasm)
   ATP [cytosol] + H2O [cytosol] + Phosphatidylethanolamine (didodecanoyl, n-C12:0) [cytosol] => ADP [cytosol] + H+ [cytosol] + Phosphate [cytosol] + Phosphatidylethanolamine (didodecanoyl, n-C12:0) [periplasm]
   Genes: ACWOEV_RS10580 or ACWOEV_RS13155

48. Phosphatidylethanolamine transport via ABC system (n-C14:0, periplasm)
   ATP [cytosol] + H2O [cytosol] + Phosphatidylethanolamine (ditetradecanoyl, n-C14:0) [cytosol] => ADP [cytosol] + H+ [cytosol] + Phosphate [cytosol] + Phosphatidylethanolamine (ditetradecanoyl, n-C14:0) [periplasm]
   Genes: ACWOEV_RS10580 or ACWOEV_RS13155

49. Phosphatidylethanolamine transport via ABC system (n-C14:1, periplasm)
   ATP [cytosol] + H2O [cytosol] + Phosphatidylethanolamine (ditetradec-7-enoyl, n-C14:1) [cytosol] => ADP [cytosol] + H+ [cytosol] + Phosphate [cytosol] + Phosphatidylethanolamine (ditetradec-7-enoyl, n-C14:1) [periplasm]
   Genes: ACWOEV_RS10580 or ACWOEV_RS13155

50. Phosphatidylethanolamine transport via ABC system (n-C16:0, periplasm)
   ATP [cytosol] + H2O [cytosol] + Phosphatidylethanolamine (dihexadecanoyl, n-C16:0) [cytosol] => ADP [cytosol] + H+ [cytosol] + Phosphate [cytosol] + Phosphatidylethanolamine (dihexadecanoyl, n-C16:0) [periplasm]
   Genes: ACWOEV_RS10580 or ACWOEV_RS13155

51. Phosphatidylethanolamine transport via ABC system (n-C18:0, periplasm)
   ATP [cytosol] + H2O [cytosol] + Phosphatidylethanolamine (dioctadecanoyl, n-C18:0) [cytosol] => ADP [cytosol] + H+ [cytosol] + Phosphate [cytosol] + Phosphatidylethanolamine (dioctadecanoyl, n-C18:0) [periplasm]
   Genes: ACWOEV_RS10580 or ACWOEV_RS13155

52. Phosphatidylethanolamine transport via ABC system (n-C18:1, periplasm)
   ATP [cytosol] + H2O [cytosol] + Phosphatidylethanolamine (dioctadec-11-enoyl, n-C18:1) [cytosol] => ADP [cytosol] + H+ [cytosol] + Phosphate [cytosol] + Phosphatidylethanolamine (dioctadec-11-enoyl, n-C18:1) [periplasm]
   Genes: ACWOEV_RS10580 or ACWOEV_RS13155

53. Phosphatidylglycerol transport via ABC system (n-C14:0, periplasm)
   ATP [cytosol] + H2O [cytosol] + Phosphatidylglycerol (ditetradecanoyl, n-C14:0) [cytosol] => ADP [cytosol] + H+ [cytosol] + Phosphate [cytosol] + Phosphatidylglycerol (ditetradecanoyl, n-C14:0) [periplasm]
   Genes: ACWOEV_RS10580 or ACWOEV_RS13155

54. Phosphatidylglycerol transport via ABC system (n-C16:0, periplasm)
   ATP [cytosol] + H2O [cytosol] + Phosphatidylglycerol (dihexadecanoyl, n-C16:0) [cytosol] => ADP [cytosol] + H+ [cytosol] + Phosphate [cytosol] + Phosphatidylglycerol (dihexadecanoyl, n-C16:0) [periplasm]
   Genes: ACWOEV_RS10580 or ACWOEV_RS13155

55. Phosphatidylglycerol transport via ABC system (n-C16:1, periplasm)
   ATP [cytosol] + H2O [cytosol] + Phosphatidylglycerol (dihexadec-9-enoyl, n-C16:1) [cytosol] => ADP [cytosol] + H+ [cytosol] + Phosphate [cytosol] + Phosphatidylglycerol (dihexadec-9-enoyl, n-C16:1) [periplasm]
   Genes: ACWOEV_RS10580 or ACWOEV_RS13155

56. Phosphatidylglycerophosphate transport via ABC system (n-C18:0, periplasm)
   ATP [cytosol] + H2O [cytosol] + Phosphatidylglycerophosphate (dioctadecanoyl, n-C18:0) [cytosol] => ADP [cytosol] + H+ [cytosol] + Phosphate [cytosol] + Phosphatidylglycerophosphate (dioctadecanoyl, n-C18:0) [periplasm]
   Genes: ACWOEV_RS10580 or ACWOEV_RS13155

57. Phosphatidylglycerophosphate transport via ABC system (n-C18:1, periplasm)
   ATP [cytosol] + H2O [cytosol] + Phosphatidylglycerophosphate (dioctadec-11-enoyl, n-C18:1) [cytosol] => ADP [cytosol] + H+ [cytosol] + Phosphate [cytosol] + Phosphatidylglycerophosphate (dioctadec-11-enoyl, n-C18:1) [periplasm]
   Genes: ACWOEV_RS10580 or ACWOEV_RS13155

58. L-phenylalanine reversible transport via proton symport (periplasm)
   H+ [periplasm] + L-Phenylalanine [periplasm] <=> H+ [cytosol] + L-Phenylalanine [cytosol]
   Genes: ACWOEV_RS12760

59. D-ribose transport via ABC system (periplasm), EC 3.6.3.17
   ATP [cytosol] + H2O [cytosol] + D-Ribose [periplasm] => ADP [cytosol] + H+ [cytosol] + Phosphate [cytosol] + D-Ribose [cytosol]
   Genes: WP_071862697.1

60. Salmochelin S4 transport via ABC system periplasm
   ATP [cytosol] + H2O [cytosol] + Salmochelin-S4 [cytosol] => ADP [cytosol] + H+ [cytosol] + Phosphate [cytosol] + Salmochelin-S4 [periplasm]
   Genes: ACWOEV_RS08830

61. Salicin transport via PEPPyr  periplasm
   Phosphoenolpyruvate [cytosol] + Salicin [periplasm] => Pyruvate [cytosol] + Salicin 6-phosphate [cytosol]
   Genes: ACWOEV_RS10830 and WP_071861574.1 and ACWOEV_RS12305

62. L-tyrosine reversible transport via proton symport (periplasm)
   H+ [periplasm] + L-Tyrosine [periplasm] <=> H+ [cytosol] + L-Tyrosine [cytosol]
   Genes: ACWOEV_RS12760

63. L-cysteine export via ABC system (cytoplasm to periplasm), EC 3.6.3.21
   ATP [cytosol] + L-Cysteine [cytosol] + H2O [cytosol] => ADP [cytosol] + H+ [cytosol] + Phosphate [cytosol] + L-Cysteine [periplasm]
   Genes: cydD and cydC

64. L-cysteine uptake via ABC system (periplasm), EC 3.6.3.21
   ATP [cytosol] + H2O [cytosol] + L-Cysteine [periplasm] => ADP [cytosol] + L-Cysteine [cytosol] + H+ [cytosol] + Phosphate [cytosol]
   Genes: ACWOEV_RS02220 and ACWOEV_RS06320 and ACWOEV_RS12345

65. Glutathione export via ABC system (cytoplasm to periplasm)
   ATP [cytosol] + Reduced glutathione [cytosol] + H2O [cytosol] => ADP [cytosol] + H+ [cytosol] + Phosphate [cytosol] + Reduced glutathione [periplasm]
   Genes: cydD and cydC

66. Reduced glutathione via ABC system (periplasm)
   ATP [cytosol] + H2O [cytosol] + Reduced glutathione [periplasm] => ADP [cytosol] + Reduced glutathione [cytosol] + H+ [cytosol] + Phosphate [cytosol]

Subsystem: Transport, Inner Membrane